One subsystem of Roseitalea-porphyridii (paromita98/RECONSTRUCTION-OF-GENOME-SCALE-METABOLIC-MODEL), a genome-scale metabolic model of Roseitalea porphyridii: 9 reactions and 7 genes.

- H+ + Octanoyl-ACP + Malonyl-acyl-carrierprotein- → CO2 + 3-oxodecanoyl-acp + ACP in the cytosol. Octanoyl-[acyl-carrier protein]:malonyl-[acyl-carrier-protein] C-acyltransferase (decarboxylating) (EC 2.3.1.179, 2.3.1.41), encoded by NZ_CP036532_1_1339208_1340461 or NZ_CP036532_1_139637_140842 or NZ_CP036532_1_1434014_1434982 or NZ_CP036532_1_2526525_2527781 or NZ_CP036532_1_441983_443503 or NZ_CP036532_1_683691_682477 or NZ_CP036532_1_918124_916592.
- Acetyl-CoA + ACP ⇌ CoA + Acetyl-ACP in the cytosol. acetyl-CoA:[acyl-carrier-protein] S-acetyltransferase (EC 2.3.1.180), encoded by NZ_CP036532_1_1434014_1434982 or NZ_CP036532_1_441983_443503 or NZ_CP036532_1_918124_916592.
- H+ + Malonyl-acyl-carrierprotein- + Acetyl-ACP → CO2 + Acetoacetyl-ACP + ACP in the cytosol. Acyl-[acyl-carrier-protein]:malonyl-[acyl-carrier-protein] C-acyltransferase (decarboxylating) (EC 2.3.1.179, 2.3.1.41), encoded by NZ_CP036532_1_1339208_1340461 or NZ_CP036532_1_139637_140842 or NZ_CP036532_1_1434014_1434982 or NZ_CP036532_1_2526525_2527781 or NZ_CP036532_1_441983_443503 or NZ_CP036532_1_683691_682477 or NZ_CP036532_1_918124_916592.
- Malonyl-CoA + ACP → CoA + Malonyl-acyl-carrierprotein- in the cytosol. Malonyl-CoA:[acyl-carrier-protein] S-malonyltransferase (EC 2.3.1.86), encoded by NZ_CP036532_1_441983_443503 or NZ_CP036532_1_918124_916592.
- H+ + Myristoyl-ACP + Malonyl-acyl-carrierprotein- → CO2 + 3-oxohexadecanoyl-acp + ACP in the cytosol. Tetradecanoyl-[acyl-carrier protein]:malonyl-[acyl-carrier-protein] C-acyltransferase (decarboxylating) (EC 2.3.1.179, 2.3.1.41), encoded by NZ_CP036532_1_1339208_1340461 or NZ_CP036532_1_139637_140842 or NZ_CP036532_1_1434014_1434982 or NZ_CP036532_1_2526525_2527781 or NZ_CP036532_1_441983_443503 or NZ_CP036532_1_683691_682477 or NZ_CP036532_1_918124_916592.
- H+ + Dodecanoyl-ACP + Malonyl-acyl-carrierprotein- → CO2 + 3-oxotetradecanoyl-acp + ACP in the cytosol. dodecanoyl-[acyl-carrier-protein]:malonyl-[acyl-carrier-protein] C-acyltransferase (decarboxylating) (EC 2.3.1.179, 2.3.1.41), encoded by NZ_CP036532_1_1339208_1340461 or NZ_CP036532_1_139637_140842 or NZ_CP036532_1_1434014_1434982 or NZ_CP036532_1_2526525_2527781 or NZ_CP036532_1_441983_443503 or NZ_CP036532_1_683691_682477 or NZ_CP036532_1_918124_916592.
- H+ + Butyryl-ACP + Malonyl-acyl-carrierprotein- → CO2 + 3-Oxohexanoyl-[acp] + ACP in the cytosol. butyryl-[acyl-carrier protein]:malonyl-[acyl-carrier-protein] C-acyltransferase (decarboxylating) (EC 2.3.1.179, 2.3.1.41), encoded by NZ_CP036532_1_1339208_1340461 or NZ_CP036532_1_139637_140842 or NZ_CP036532_1_1434014_1434982 or NZ_CP036532_1_2526525_2527781 or NZ_CP036532_1_441983_443503 or NZ_CP036532_1_683691_682477 or NZ_CP036532_1_918124_916592.
- H+ + Decanoyl-ACP + Malonyl-acyl-carrierprotein- → CO2 + 3-oxododecanoyl-acp + ACP in the cytosol. Decanoyl-[acyl-carrier protein]:malonyl-[acyl-carrier-protein] C-acyltransferase (decarboxylating) (EC 2.3.1.179, 2.3.1.41), encoded by NZ_CP036532_1_1339208_1340461 or NZ_CP036532_1_139637_140842 or NZ_CP036532_1_1434014_1434982 or NZ_CP036532_1_2526525_2527781 or NZ_CP036532_1_441983_443503 or NZ_CP036532_1_683691_682477 or NZ_CP036532_1_918124_916592.
- H+ + Hexanoyl-ACP + Malonyl-acyl-carrierprotein- → CO2 + 3-oxooctanoyl-acp + ACP in the cytosol. hexanoyl-[acyl-carrier protein]:malonyl-[acyl-carrier-protein] C-acyltransferase (decarboxylating) (EC 2.3.1.179, 2.3.1.41), encoded by NZ_CP036532_1_1339208_1340461 or NZ_CP036532_1_139637_140842 or NZ_CP036532_1_1434014_1434982 or NZ_CP036532_1_2526525_2527781 or NZ_CP036532_1_441983_443503 or NZ_CP036532_1_683691_682477 or NZ_CP036532_1_918124_916592.

Genes: NZ_CP036532_1_1339208_1340461, NZ_CP036532_1_139637_140842, NZ_CP036532_1_1434014_1434982, NZ_CP036532_1_2526525_2527781, NZ_CP036532_1_441983_443503, NZ_CP036532_1_683691_682477, NZ_CP036532_1_918124_916592

Subsystem: PWY66-429